FAD biosynthesis in Actibacterium mucosum KCTC 23349

Class: Cofactor biosynthesis. Proteins placed by automatic annotation (unreviewed entries).

Sub-pathway: FAD from FMN
Step 1 of 1: FAD synthase (EC 2.7.7.2); riboflavin kinase (EC 2.7.1.26). Genes: ACMU_15360 (A0A037ZHV6)
  FMN + ATP + H(+) = FAD + diphosphate [RHEA:17237]
  riboflavin + ATP = FMN + ADP + H(+) [RHEA:14357]
